Organism: Brassica rapa ssp. Pekinensis
Source: ChinesecabbageCyc enzyme list, placed on PMN pathways by enzyme name (computationally predicted pathway/genome database)

Reaction steps:
1. salicylate + UDP-α-D-glucose => salicylate 2-O-β-D-glucoside + UDP + H+ (EC 2.4.1)
   enzyme: salicylate glucosyltransferase, encoded by BRAA03G023170.3.5C, BRAA03G023190.3.5C, BRAA10G024470.3.5C, BRAA05G003880.3.5C

Genes (4): BRAA03G023170.3.5C, BRAA03G023190.3.5C, BRAA10G024470.3.5C, BRAA05G003880.3.5C

This is the pathway salicylate glucosides biosynthesis IV

Identifier: PWY-6762
Synonyms: SA glucosides biosynthesis IV; salicylate 2-O-β-D-glucoside biosynthesis; salicylic acid glucosides biosynthesis IV; SAG-β-D-glucoside biosynthesis; salicylic acid 2-O-β-D-glucoside biosynthesis
Pathway class: Salicylate Biosynthesis
Evidence in the reference record: experimental
References: PMID 20177744, 18248508

Summary (from the reference record of this pathway):
General Background Salicylic acid (salicylate; SA) is an aromatic compound commonly found throughout the plant kingdom that is also found in some bacteria. In plants SA affects numerous biological and physiological processes, including plant defense (via the systematic acquired resistance system [PMID 15283665, 12873532]), allelopathy, flowering, and stomatal movement. Given its important signaling role, plants often chemically modify SA by attaching glycosyl, methyl, or other groups to SA to alters its activity, volatility, or other properties. In particular, salicylate 2-O-β-D-glucoside (SAG) is believed to be more water-soluble than SA, thus enabling it enter the vacuole more easily via an ABC transporter or a H+-antiporter [PMID 15032822, 15871031]. This process may serve to prevent plants from being over-exposed to active SA and/or may enable the storage of this important signaling compound [PMID 18248508]. Notably, in some species, enzymes that perform this glucosylation are up-regulated as levels of SA rise. About This Pathway A number of plant species have been shown to catalyze the formation of SAG, such as Nicotiana tabacum (tobacco) [PMID 15871031], Populus (poplar) species and hybrids, [PMID 20177744, 17599371], Brassica napus [PMID 19449088], and Oryza sativa (rice) [PMID 12228500]. SAG may be further modified to produce additional salicylate glucosides that differ between species. For example, 2,5-dihydroxybenzoate 2-O-β-D-glucoside is made by Arabidopsis thaliana col (see salicylate glucosides biosynthesis I) [PMID 18248508].
